D-alanine biosynthesis in Hufsiella ginkgonis

Class: Amino-acid biosynthesis. Proteins placed by automatic annotation (unreviewed entries).

Sub-pathway: D-alanine from L-alanine
Step 1 of 1: alanine racemase (EC 5.1.1.1). Genes: GS398_11650 (A0A7K1XYD5)
  L-alanine = D-alanine [RHEA:20249]
